Organism: Selaginella moellendorffii
Source: MapMan bin assignment (PLAZA 5.0)

Genes assigned to this bin (2):
- SMO364G0922
- SMO356G0593

MapMan bin: RNA processing > mRNA sequestration > mRNA endoribonuclease (G3BP)
Identifier: 16.8.1
Parent bin: RNA processing > mRNA sequestration
